# ORUFI01G45980 targets

Organism: Oryza rufipogon
Source: PlantRegMap
Method: promoter scan with the factor's binding motif, no further support

Genes with the motif in their promoter (394):
EPlORUG00000000011, EPlORUG00000000045, EPlORUG00000000139, EPlORUG00000000140, EPlORUG00000000153, EPlORUG00000000156, EPlORUG00000000592, EPlORUG00000000621, EPlORUG00000000623, EPlORUG00000000981, EPlORUG00000001021, EPlORUG00000001074, EPlORUG00000001183, EPlORUG00000001184, EPlORUG00000001203, EPlORUG00000001205, EPlORUG00000001209, EPlORUG00000001212, EPlORUG00000001218, EPlORUG00000001219, EPlORUG00000001227, EPlORUG00000001233, EPlORUG00000001238, EPlORUG00000001252, EPlORUG00000001253,
EPlORUG00000001256, EPlORUG00000001261, EPlORUG00000001262, EPlORUG00000001267, EPlORUG00000001274, EPlORUG00000001277, EPlORUG00000001278, EPlORUG00000001294, EPlORUG00000001297, EPlORUG00000001304, EPlORUG00000001306, EPlORUG00000001308, EPlORUG00000001310, EPlORUG00000001314, EPlORUG00000001315, EPlORUG00000001316, EPlORUG00000001318, EPlORUG00000001321, EPlORUG00000001329, EPlORUG00000001334, EPlORUG00000001338, EPlORUG00000001340, EPlORUG00000001342, EPlORUG00000001343, EPlORUG00000001347,
EPlORUG00000001350, EPlORUG00000001354, EPlORUG00000001359, EPlORUG00000001374, EPlORUG00000001376, EPlORUG00000001380, EPlORUG00000001382, EPlORUG00000001385, EPlORUG00000001387, EPlORUG00000001400, EPlORUG00000001404, EPlORUG00000001408, EPlORUG00000001411, EPlORUG00000001415, EPlORUG00000001417, EPlORUG00000001420, EPlORUG00000001421, EPlORUG00000001425, EPlORUG00000001426, EPlORUG00000001428, EPlORUG00000001432, EPlORUG00000001433, EPlORUG00000001434, EPlORUG00000001435, EPlORUG00000001437,
EPlORUG00000001438, EPlORUG00000001439, EPlORUG00000001444, EPlORUG00000001445, EPlORUG00000001446, EPlORUG00000001450, EPlORUG00000001454, EPlORUG00000001458, EPlORUG00000001461, EPlORUG00000001464, EPlORUG00000001469, EPlORUG00000001470, EPlORUG00000001472, EPlORUG00000001478, EPlORUG00000001481, EPlORUG00000001485, EPlORUG00000001489, EPlORUG00000001490, EPlORUG00000001492, EPlORUG00000001493, EPlORUG00000001500, EPlORUG00000001509, EPlORUG00000001516, EPlORUG00000001517, EPlORUG00000001523,
EPlORUG00000001525, EPlORUG00000001531, EPlORUG00000001535, EPlORUG00000001536, EPlORUG00000001537, EPlORUG00000001538, EPlORUG00000001546, EPlORUG00000001547, EPlORUG00000001549, EPlORUG00000001553, EPlORUG00000001554, EPlORUG00000001563, EPlORUG00000001564, EPlORUG00000001569, EPlORUG00000001571, EPlORUG00000001573, EPlORUG00000001574, EPlORUG00000001580, EPlORUG00000001585, EPlORUG00000001587, EPlORUG00000001588, EPlORUG00000001589, EPlORUG00000001592, EPlORUG00000001597, EPlORUG00000001600,
EPlORUG00000001604, EPlORUG00000001606, EPlORUG00000001608, EPlORUG00000001609, EPlORUG00000001610, EPlORUG00000001614, EPlORUG00000001620, EPlORUG00000001621, EPlORUG00000001628, EPlORUG00000001631, EPlORUG00000001633, EPlORUG00000001637, EPlORUG00000001638, EPlORUG00000001644, EPlORUG00000001651, EPlORUG00000001653, EPlORUG00000001655, EPlORUG00000001661, EPlORUG00000001667, EPlORUG00000001675, EPlORUG00000001748, EPlORUG00000002371, EPlORUG00000002546, EPlORUG00000002550, EPlORUG00000002693,
EPlORUG00000003115, EPlORUG00000003120, ORUFI01G00850, ORUFI01G01980, ORUFI01G04180, ORUFI01G04610, ORUFI01G05800, ORUFI01G08930, ORUFI01G08940, ORUFI01G12840, ORUFI01G13010, ORUFI01G15360, ORUFI01G16580, ORUFI01G16770, ORUFI01G17850, ORUFI01G19120, ORUFI01G20630, ORUFI01G20830, ORUFI01G22370, ORUFI01G22650, ORUFI01G22810, ORUFI01G26900, ORUFI01G27140, ORUFI01G28410, ORUFI01G34110,
ORUFI01G37020, ORUFI01G37610, ORUFI01G41220, ORUFI01G42410, ORUFI01G42430, ORUFI01G45400, ORUFI01G45910, ORUFI01G48130, ORUFI01G49050, ORUFI01G49110, ORUFI01G49420, ORUFI02G02020, ORUFI02G03840, ORUFI02G04170, ORUFI02G07950, ORUFI02G07990, ORUFI02G09180, ORUFI02G11460, ORUFI02G12010, ORUFI02G13300, ORUFI02G14610, ORUFI02G15610, ORUFI02G16000, ORUFI02G18430, ORUFI02G24340,
ORUFI02G31820, ORUFI02G31890, ORUFI02G35630, ORUFI02G36470, ORUFI02G37430, ORUFI02G39580, ORUFI03G02500, ORUFI03G04070, ORUFI03G04200, ORUFI03G04640, ORUFI03G05240, ORUFI03G06280, ORUFI03G06290, ORUFI03G06630, ORUFI03G07040, ORUFI03G11990, ORUFI03G13040, ORUFI03G13050, ORUFI03G15980, ORUFI03G16920, ORUFI03G20850, ORUFI03G22570, ORUFI03G22970, ORUFI03G23410, ORUFI03G25330,
ORUFI03G25360, ORUFI03G25400, ORUFI03G27690, ORUFI03G28000, ORUFI03G28090, ORUFI03G28100, ORUFI03G29410, ORUFI03G31470, ORUFI03G31950, ORUFI03G34130, ORUFI03G36140, ORUFI03G37160, ORUFI03G38530, ORUFI03G41680, ORUFI04G01020, ORUFI04G02760, ORUFI04G04480, ORUFI04G12200, ORUFI04G13590, ORUFI04G14130, ORUFI04G14490, ORUFI04G14500, ORUFI04G15900, ORUFI04G16480, ORUFI04G16940,
ORUFI04G18700, ORUFI04G20130, ORUFI04G20230, ORUFI04G20730, ORUFI04G22570, ORUFI04G25750, ORUFI04G26690, ORUFI04G26810, ORUFI04G27910, ORUFI04G29780, ORUFI05G01150, ORUFI05G05610, ORUFI05G06240, ORUFI05G06800, ORUFI05G09110, ORUFI05G09310, ORUFI05G09460, ORUFI05G15790, ORUFI05G16940, ORUFI05G17730, ORUFI05G18410, ORUFI05G22770, ORUFI05G25030, ORUFI05G28520, ORUFI06G00650,
ORUFI06G01970, ORUFI06G02830, ORUFI06G03090, ORUFI06G04130, ORUFI06G04200, ORUFI06G05900, ORUFI06G06350, ORUFI06G06930, ORUFI06G07320, ORUFI06G08220, ORUFI06G08710, ORUFI06G09960, ORUFI06G10290, ORUFI06G13140, ORUFI06G14050, ORUFI06G17930, ORUFI06G19610, ORUFI06G21680, ORUFI06G23650, ORUFI06G23720, ORUFI06G24230, ORUFI06G28400, ORUFI06G30280, ORUFI07G01040, ORUFI07G04140,
ORUFI07G04170, ORUFI07G04180, ORUFI07G05150, ORUFI07G05160, ORUFI07G07970, ORUFI07G08070, ORUFI07G08560, ORUFI07G13560, ORUFI07G14760, ORUFI07G15400, ORUFI07G15450, ORUFI07G16330, ORUFI07G16850, ORUFI07G18130, ORUFI07G18590, ORUFI07G21130, ORUFI07G22290, ORUFI07G22940, ORUFI07G23880, ORUFI07G23910, ORUFI07G24800, ORUFI07G27660, ORUFI08G01390, ORUFI08G01620, ORUFI08G01830,
ORUFI08G02130, ORUFI08G03100, ORUFI08G03250, ORUFI08G07150, ORUFI08G09750, ORUFI08G10780, ORUFI08G10790, ORUFI08G12050, ORUFI08G12180, ORUFI08G12190, ORUFI08G12400, ORUFI08G18540, ORUFI08G19250, ORUFI08G19320, ORUFI08G20610, ORUFI08G23840, ORUFI08G24610, ORUFI09G00770, ORUFI09G03120, ORUFI09G07090, ORUFI09G12650, ORUFI09G13970, ORUFI09G15550, ORUFI09G15860, ORUFI10G02430,
ORUFI10G02640, ORUFI10G04210, ORUFI10G04350, ORUFI10G04640, ORUFI10G05150, ORUFI10G05630, ORUFI10G09590, ORUFI10G10230, ORUFI10G11380, ORUFI10G11590, ORUFI10G15320, ORUFI10G15690, ORUFI10G16310, ORUFI10G17490, ORUFI10G18250, ORUFI10G19150, ORUFI10G20680, ORUFI10G21030, ORUFI11G02880, ORUFI11G04800, ORUFI11G06800, ORUFI11G06810, ORUFI11G12470, ORUFI11G12630, ORUFI11G14860,
ORUFI11G16280, ORUFI11G17220, ORUFI11G23060, ORUFI12G02060, ORUFI12G02150, ORUFI12G03510, ORUFI12G04780, ORUFI12G07310, ORUFI12G07370, ORUFI12G09780, ORUFI12G09840, ORUFI12G10180, ORUFI12G11290, ORUFI12G13460, ORUFI12G14370, ORUFI12G14560, ORUFI12G15350, ORUFI12G20010, ORUFI12G22370
